A KEGG organism pathway
Organism: Psychrobacter sp. DAB_AL43B (Prokaryotes > Bacteria > other Gammaproteobacteria > Psychrobacter)
The steps and any description are KEGG's general ones. This genome's genes are matched to them by orthology.

## Reactions
D-Mannose 6-phosphate <=> D-Mannose 1-phosphate (R01818, EC 5.4.2.8). Catalysed by phosphomannomutase: manB (DABAL43B_0131); phosphomannomutase / phosphoglucomutase: algC (DABAL43B_0673).
D-Fructose 1,6-bisphosphate => D-Fructose 6-phosphate. D-Fructose 1,6-bisphosphate + H2O <=> D-Fructose 6-phosphate + Orthophosphate (R00762, EC 3.1.3.11). Catalysed by fructose-1,6-bisphosphatase I: fbp (DABAL43B_0623).
D-Fructose 1,6-bisphosphate <=> D-Glyceraldehyde 3-phosphate. D-Fructose 1,6-bisphosphate <=> Glycerone phosphate + D-Glyceraldehyde 3-phosphate (R01068, EC 4.1.2.13). Catalysed by fructose-bisphosphate aldolase, class I: DABAL43B_0103; fructose-bisphosphate aldolase, class II: fda (DABAL43B_0786).
D-Glyceraldehyde 3-phosphate <=> Glycerone phosphate (R01015, EC 5.3.1.1). Catalysed by triosephosphate isomerase (TIM): tpiA (DABAL43B_0078).
D-Fructose 1-phosphate <=> Glycerone phosphate + D-Glyceraldehyde (R02568, EC 4.1.2.13). Catalysed by fructose-bisphosphate aldolase, class I: DABAL43B_0103; fructose-bisphosphate aldolase, class II: fda.

Name of this pathway: Fructose and mannose metabolism - Psychrobacter sp. DAB_AL43B
KEGG pathway psyc00051
Class: Metabolism > Carbohydrate metabolism
